Fatty acid biosynthesis in Buttiauxella warmboldiae

Class: Lipid metabolism. Proteins placed by automatic annotation (unreviewed entries).

Member: enoyl-[acyl-carrier-protein] reductase (NADH) (EC 1.3.1.9). Genes: fabI (EHN07_01665, A0A3N5DQG1)
  a 2,3-saturated acyl-[ACP] + NAD(+) = a (2E)-enoyl-[ACP] + NADH + H(+) [RHEA:10240]
Member: beta-ketoacyl-[acyl-carrier-protein] synthase III (EC 2.3.1.180). Genes: fabH (EHN07_15800, A0A3N5E341)
  malonyl-[ACP] + acetyl-CoA + H(+) = 3-oxobutanoyl-[ACP] + CO2 + CoA [RHEA:12080]
Member: 3-hydroxyacyl-[acyl-carrier-protein] dehydratase (EC 4.2.1.59); trans-2-decenoyl-[acyl-carrier-protein] isomerase (EC 5.3.3.14). Genes: fabA (EHN07_17870, A0A3N5DLT2)
  a (3R)-hydroxyacyl-[ACP] = a (2E)-enoyl-[ACP] + H2O [RHEA:13097]
  (3R)-hydroxydecanoyl-[ACP] = (2E)-decenoyl-[ACP] + H2O [RHEA:41860]
  (2E)-decenoyl-[ACP] = (3Z)-decenoyl-[ACP] [RHEA:23568]
Member: 3-oxoacyl-[acyl-carrier-protein] reductase (EC 1.1.1.100). Genes: fabG (EHN07_15810, A0A3N5D5N8)
  a (3R)-hydroxyacyl-[ACP] + NADP(+) = a 3-oxoacyl-[ACP] + NADPH + H(+) [RHEA:17397]
Member: beta-ketoacyl-[acyl-carrier-protein] synthase I (EC 2.3.1.41). Genes: EHN07_05670 (A0A3N5DV90)
  a fatty acyl-[ACP] + malonyl-[ACP] + H(+) = a 3-oxoacyl-[ACP] + holo-[ACP] + CO2 [RHEA:22836]
  (3Z)-decenoyl-[ACP] + malonyl-[ACP] + H(+) = 3-oxo-(5Z)-dodecenoyl-[ACP] + holo-[ACP] + CO2 [RHEA:54940]
Member: beta-ketoacyl-[acyl-carrier-protein] synthase I (EC 2.3.1.41); beta-ketoacyl-[acyl-carrier-protein] synthase II (EC 2.3.1.179). Genes: EHN07_15820 (A0A3N5E0Q5)
  a fatty acyl-[ACP] + malonyl-[ACP] + H(+) = a 3-oxoacyl-[ACP] + holo-[ACP] + CO2 [RHEA:22836]
  (9Z)-hexadecenoyl-[ACP] + malonyl-[ACP] + H(+) = 3-oxo-(11Z)-octadecenoyl-[ACP] + holo-[ACP] + CO2 [RHEA:55040]
Member: [acyl-carrier-protein] S-malonyltransferase (EC 2.3.1.39). Genes: mdcH (EHN07_08860, A0A3N5DMM5), fabD (EHN07_15805, A0A3N5DYK0)
  holo-[ACP] + malonyl-CoA = malonyl-[ACP] + CoA [RHEA:41792]
Other members. Genes: acpP (EHN07_15815, A0A3N5D5Q9), acpP (EHN07_04050, A0A3N5DN48), EHN07_10950 (A0A3N5E646), EHN07_03990 (A0A3N5EBZ1), EHN07_04005 (A0A3N5EE04)
